A KEGG organism pathway
Organism: Mesocricetus auratus (golden hamster) (Eukaryotes > Animals > Mammals > Rodents)
Projected from a reference pathway through KEGG orthologs, so not all of it need apply to this organism.

## Interactions and regulation (reference wiring, genes placed by orthology)
- Tlr5 activates Nfkb1/Rela.
- Nfkb1/Rela induces expression of Tnf.
- Tlr2 activates Nfkb1/Rela.
- Tlr4 activates Nfkb1/Rela.
- Ifng activates Ifngr1/Ifngr2.
- Ifngr1/Ifngr2 activates Stat1.
- Stat1 induces expression of Tbx21.
- Tbx21 inhibits and induces expression of Il4 and Il5.
- Tbx21 induces expression of Il12rb2.
- Il12rb2 activates Stat4.
- Il12rb2 indirectly induces expression of Il18r1/Il18rap.
- Stat4 induces expression of Il2.
- Il18r1/Il18rap indirectly activates Jun and Nfkb1/Rela.
- Jun induces expression of Ifng.
- Nfkb1/Rela induces expression of Ifng.
- Il18 activates Il18r1/Il18rap.
- Nfkb1/Rela induces expression of Il12a/Il12b.
- Il12a/Il12b activates Il12rb2 and Il12rb1.
- Il12rb1 activates Stat4.
- Il12rb1 indirectly induces expression of Il18r1/Il18rap.
- Tgfb1/Tgfb2/Tgfb3 indirectly activates Smad2/Smad3.
- Il6 indirectly activates Stat3.
- Stat3 induces expression of Il21.
- Il21 activates Il21r.
- Il21r activates Stat3.
- Stat3 indirectly activates Il23r.
- Il23r activates Stat3.
- Stat3 induces expression of Rorc and Rora.
- Rora induces expression of Il17a/Il17f and Il22.
- Rorc induces expression of Il17a/Il17f and Il22.
- Foxp3 inhibits Rorc.
- Il23a activates Il23r and Il12rb1.
- Il12rb1 activates Stat3.
- Il4 activates Il4r and Il2rg.
- Il2rg activates Stat6.
- Stat6 induces expression of Gata3 and Il10.
- Gata3 indirectly induces expression of Il4.
- Gata3 induces expression of Il5 and Il13.
- Gata3 indirectly inhibits Ifng.
- Il4r activates Stat6.
- Maf induces expression of Il4.
- Nfatc1 induces expression of Il4.
- Tgfb1/Tgfb2/Tgfb3 indirectly activates Foxp3.

## Genes
- Nfkb1 (101839499): nuclear factor NF-kappa-B p105 subunit isoform X1 [K02580]
- Tnf (101843732): tumor necrosis factor [K03156]
- Il1a (101838741): interleukin-1 alpha [K04383]
- Nfatc1 (101844781): nuclear factor of activated T-cells, cytoplasmic 1 isoform X1 [K04446]
- Jun (101829259): transcription factor AP-1 [K04448]
- Smad2 (101831324): mothers against decapentaplegic homolog 2 [K04500]
- Il1b (101839008): interleukin-1 beta [K04519]
- Ifng (101825431): interferon gamma precursor [K04687]
- Stat3 (101834358): signal transducer and activator of transcription 3 isoform X1 [K04692]
- Rela (101831177): transcription factor p65 isoform X1 [K04735]
- Il12rb1 (101843816): interleukin-12 receptor subunit beta-1 isoform X1 [K05063]
- Il12rb2 (101835952): interleukin-12 receptor subunit beta-2 isoform X1 [K05064]
- Il23r (101828914): interleukin-23 receptor [K05065]
- Il2rg (101824015): cytokine receptor common subunit gamma isoform X1 [K05070]
- Il4r (101844429): interleukin-4 receptor subunit alpha isoform X1 [K05071]
- Il21r (101826670): interleukin-21 receptor [K05075]
- Ifngr1 (101827289): interferon gamma receptor 1 [K05132]
- Ifngr2 (101828108): interferon gamma receptor 2 isoform X1 [K05133]
- Il18r1 (101826717): interleukin-18 receptor 1 isoform X1 [K05173]
- Il18rap (101826458): interleukin-18 receptor accessory protein [K05174]
- Il6 (101839443): interleukin-6 [K05405]
- Il12a (101844248): interleukin-12 subunit alpha precursor [K05406]
- Il12b (101843678): interleukin-12 subunit beta precursor [K05425]
- Il23a (101827862): interleukin-23 subunit alpha isoform X1 [K05426]
- Il5 (101843124): interleukin-5 [K05428]
- Il2 (101835410): interleukin-2 precursor [K05429]
- Il4 (101843742): interleukin-4 [K05430]
- Il21 (101835151): interleukin-21 [K05434]
- Il13 (101843388): interleukin-13 [K05435]
- Il10 (101840942): interleukin-10 [K05443]
- Il22 (101825167): interleukin-22 [K05445]
- Il18 (101836016): interleukin-18 [K05482]
- Il17a (101828638): interleukin-17A [K05489]
- Il17f (101841343): interleukin-17F [K05494]
- 101822444: RLA class II histocompatibility antigen, DP alpha-1 chain [K06752]
- 101822719: HLA class II histocompatibility antigen, DP beta 1 chain isoform X1 [K06752]
- 101828355: H-2 class II histocompatibility antigen, E-U alpha chain [K06752]
- 101829780: H-2 class II histocompatibility antigen, I-E beta chain-like [K06752]
- 101833734: H-2 class II histocompatibility antigen, I-E beta chain-like [K06752]
- 101834602: H-2 class II histocompatibility antigen, A-U alpha chain [K06752]
- 101834868: rano class II histocompatibility antigen, A beta chain [K06752]
- 101837127: HLA class II histocompatibility antigen, DO alpha chain isoform X1 [K06752]
- 101843733: H-2 class II histocompatibility antigen, E-D beta chain-like [K06752]
- 101844256: HLA class II histocompatibility antigen, DO beta chain [K06752]
- 101844521: class II histocompatibility antigen, M beta 1 chain [K06752]
- 101844787: class II histocompatibility antigen, M alpha chain [K06752]
- 110339725: H-2 class II histocompatibility antigen, E-D beta chain-like [K06752]
- 110339871: H-2 class II histocompatibility antigen, E-S beta chain-like [K06752]
- Rora (101836033): nuclear receptor ROR-alpha isoform X4 [K08532]
- Rorc (101832867): nuclear receptor ROR-gamma isoform X2 [K08534]
- Maf (101829613): transcription factor Maf isoform X1 [K09035]
- Tlr2 (101838156): toll-like receptor 2 isoform X1 [K10159]
- Tlr4 (101824088): toll-like receptor 4 [K10160]
- Foxp3 (101829655): forkhead box protein P3 isoform X1 [K10163]
- Nod2 (101838071): nucleotide-binding oligomerization domain-containing protein 2 isoform X1 [K10165]
- Tbx21 (101835170): T-box transcription factor TBX21 [K10166]
- Tlr5 (101829185): toll-like receptor 5 [K10168]
- Stat1 (101827798): signal transducer and activator of transcription 1-alpha/beta [K11220]
- Stat4 (101828236): signal transducer and activator of transcription 4 [K11222]
- Stat6 (101832739): signal transducer and activator of transcription 6 [K11225]
- Tgfb1 (101834601): transforming growth factor beta-1 proprotein isoform X1 [K13375]
- Tgfb2 (101832748): transforming growth factor beta-2 proprotein isoform X1 [K13376]
- Tgfb3 (101840590): transforming growth factor beta-3 proprotein [K13377]
- Gata3 (101834364): trans-acting T-cell-specific transcription factor GATA-3 isoform X1 [K17895]
- Smad3 (101831942): LOW QUALITY PROTEIN: mothers against decapentaplegic homolog 3 [K23605]

The pathway described above: Inflammatory bowel disease - Mesocricetus auratus (golden hamster)
KEGG pathway maua05321
Class: Human Diseases > Immune disease

Inflammatory bowel disease (IBD), which includes Crohn disease (CD) and ulcerative colitis (UC), is characterized by chronic inflammation of the gastrointestinal tract due to environmental and genetic factors, infectious microbes, and the dysregulated immune system. Although many environmental factors (for example, geographic locations, smoking, etc.) affect the development of IBD, the most crucial might be the luminal (external) environment of the epithelial cells. There are pathogens that are found in increasing frequency in IBD. The microbial components such as flagellin, peptidoglycan, and lipopolysaccharide are recognized by receptors such as toll-like receptors (TLRs) and nucleotide-binding oligomerization domain (NOD) proteins, and also by antigen-presenting cells (APCs) in genetically susceptible host. The TLR recognition triggers the activation of NF-kappaB, leading to an inflammatory response. APC-expressed gene NOD2 has been associated with Crohn disease. In case of mutations of NOD2, negative regulation of IL-12 production is reduced with the stimulation of muramyl dipeptide (MDP), leading to CD. In addition, the APC mediates the differentiation of naive T cells into effector T cells (Th1, Th17, Th2) and natural killer T (NKT) cells. Th1 and Th17 cells produce high levels of IFN-gamma and IL-17, -22, respectively, both of which promote CD. In contrast, Th2 cells produce IL-4, -5, -10, which together with IL-13 from NKT induce UC.
